# Cysteine and methionine metabolism - Clinocottus analis (woolly sculpin)
KEGG pathway cana00270
Organism: Clinocottus analis (woolly sculpin) (Eukaryotes > Animals > Fishes > other Teleostei)
Projected from a reference pathway through KEGG orthologs, so not all of it need apply to this organism.
Class: Metabolism > Amino acid metabolism

Cysteine and methionine are sulfur-containing amino acids. Cysteine is synthesized from serine through different pathways in different organism groups. In bacteria and plants, cysteine is converted from serine (via acetylserine) by transfer of hydrogen sulfide. In animals, methionine-derived homocysteine is used as sulfur source and its condensation product with serine (cystathionine) is converted to cysteine. Cysteine is metabolized to pyruvate in multiple routes. Methionine is an essential amino acid, which animals cannot synthesize. In bacteria and plants, methionine is synthesized from aspartate. S-Adenosylmethionine (SAM), synthesized from methionine and ATP, is a methyl group donor in many important transfer reactions including DNA methylation for regulation of gene expression. SAM may also be used to regenerate methionine in the methionine salvage pathway.

[Methionine salvage pathway (module M00034, complete in this genome)]
1. L-Methionine => S-Adenosyl-L-methionine. Orthophosphate + Diphosphate + S-Adenosyl-L-methionine <=> ATP + L-Methionine + H2O (R00177, EC 2.5.1.6). Catalysed by S-adenosylmethionine synthetase: mat2ab (137778937), mat1a (137780103), mat2aa (137783535), mat2al (137783734), 137789360, 137795590.
2. S-Adenosyl-L-methionine => S-Adenosylmethioninamine. S-Adenosyl-L-methionine + H+ <=> S-Adenosylmethioninamine + CO2 (R00178, EC 4.1.1.50). Catalysed by S-adenosylmethionine decarboxylase: amd1 (137785472).
3. S-Adenosylmethioninamine => 5'-Methylthioadenosine. S-Adenosylmethioninamine + Putrescine <=> 5'-Methylthioadenosine + Spermidine (R01920, EC 2.5.1.16). Catalysed by spermidine synthase: srm (137800571).
4. 5'-Methylthioadenosine => 5-Methylthio-D-ribose. Reaction R01401. No gene is listed for this step.
5. 5-Methylthio-D-ribose => S-Methyl-5-thio-D-ribose 1-phosphate. Reaction R04143. No gene is listed for this step.
  Alternative to steps 4-5: 5'-Methylthioadenosine => S-Methyl-5-thio-D-ribose 1-phosphate. 5'-Methylthioadenosine + Orthophosphate <=> Adenine + S-Methyl-5-thio-D-ribose 1-phosphate (R01402, EC 2.4.2.28). Catalysed by 5'-methylthioadenosine phosphorylase: mtap (137793052).
6. S-Methyl-5-thio-D-ribose 1-phosphate <=> S-Methyl-5-thio-D-ribulose 1-phosphate (R04420, EC 5.3.1.23). Catalysed by methylthioribose-1-phosphate isomerase: mri1 (137795190).
7. S-Methyl-5-thio-D-ribulose 1-phosphate => 2,3-Diketo-5-methylthiopentyl-1-phosphate. S-Methyl-5-thio-D-ribulose 1-phosphate <=> 2,3-Diketo-5-methylthiopentyl-1-phosphate + H2O (R07392, EC 4.2.1.109). Catalysed by methylthioribulose-1-phosphate dehydratase: apip (137783462).
8. 2,3-Diketo-5-methylthiopentyl-1-phosphate => 2-Hydroxy-3-keto-5-methylthiopentenyl-1-phosphate. Reaction R07393. No gene is listed for this step.
9. 2-Hydroxy-3-keto-5-methylthiopentenyl-1-phosphate => 1,2-Dihydroxy-5-(methylthio)pent-1-en-3-one. Reaction R07394. No gene is listed for this step.
  Alternative to steps 8-9: 2,3-Diketo-5-methylthiopentyl-1-phosphate => 1,2-Dihydroxy-5-(methylthio)pent-1-en-3-one. 2,3-Diketo-5-methylthiopentyl-1-phosphate + H2O <=> 1,2-Dihydroxy-5-(methylthio)pent-1-en-3-one + Orthophosphate (R07395, EC 3.1.3.77). Catalysed by enolase-phosphatase E1: enoph1 (137783487).
10. 1,2-Dihydroxy-5-(methylthio)pent-1-en-3-one => 4-Methylthio-2-oxobutanoic acid. 1,2-Dihydroxy-5-(methylthio)pent-1-en-3-one + Oxygen <=> 4-Methylthio-2-oxobutanoic acid + Formate (R07364, EC 1.13.11.54). Catalysed by 1,2-dihydroxy-3-keto-5-methylthiopentene dioxygenase: adi1 (137803292).
11. 4-Methylthio-2-oxobutanoic acid => L-Methionine. 4-Methylthio-2-oxobutanoic acid + L-Glutamate <=> L-Methionine + 2-Oxoglutarate (R07396, EC 2.6.1.5). Catalysed by tyrosine aminotransferase: tat (137804424).

[Methionine degradation (module M00035, complete in this genome)]
1. L-Methionine => S-Adenosyl-L-methionine. Reaction R00177 (mat2ab, mat1a, mat2aa, mat2al, 137789360, 137795590), as in step 1 of module M00034.
2. S-Adenosyl-L-methionine => S-Adenosyl-L-homocysteine. S-Adenosyl-L-methionine + DNA cytosine <=> S-Adenosyl-L-homocysteine + 5-Methylcytosine in DNA (R04858, EC 2.1.1.37). Catalysed by DNA (cytosine-5)-methyltransferase 1: dnmt1 (137786537); DNA (cytosine-5)-methyltransferase 3: 137785933, 137787416; DNA (cytosine-5)-methyltransferase 3B: dnmt3bb.1 (137799824), 137799835, dnmt3ba (137800192).
3. S-Adenosyl-L-homocysteine => L-Homocysteine. S-Adenosyl-L-homocysteine + H2O <=> Adenosine + L-Homocysteine (R00192, EC 3.13.2.1). Catalysed by adenosylhomocysteinase: ahcyl2b (137791388), 137796277, ahcy (137796599), ahcyl1 (137800234), 137803873.
4. L-Serine + L-Homocysteine => L-Cystathionine. L-Serine + L-Homocysteine <=> L-Cystathionine + H2O (R01290, EC 4.2.1.22). Catalysed by cystathionine beta-synthase: cbsa (137794202).

[Further reactions]
  L-Cystathionine => L-Homocysteine. L-Cystathionine + H2O <=> L-Homocysteine + Ammonia + Pyruvate (R01286, EC 4.4.1.13). Catalysed by kynurenine---oxoglutarate transaminase / cysteine-S-conjugate beta-lyase / glutamine---phenylpyruvate transaminase: 137793714.
  L-Homocysteine => L-Methionine. 5-Methyltetrahydrofolate + L-Homocysteine <=> Tetrahydrofolate + L-Methionine (R00946, EC 2.1.1.13). Catalysed by 5-methyltetrahydrofolate--homocysteine methyltransferase: mtr (137789813).
  L-Cystathionine <=> L-Cysteine. L-Cystathionine + H2O <=> L-Cysteine + Ammonia + 2-Oxobutanoate (R01001, EC 4.4.1.1). Catalysed by cystathionine gamma-lyase: 137794740.
  4-Methylthio-2-oxobutanoic acid => L-Methionine. L-Methionine + H2O + Oxygen <=> 4-Methylthio-2-oxobutanoic acid + Ammonia + Hydrogen peroxide (R00648, EC 1.4.3.2). Catalysed by L-amino-acid oxidase: il4i1 (137790801), 137792538, 137792539.
  S-Adenosyl-L-methionine => S-Adenosyl-L-homocysteine. S-Adenosyl-L-methionine + Glycine <=> S-Adenosyl-L-homocysteine + Sarcosine (R00367, EC 2.1.1.20). Catalysed by glycine N-methyltransferase: gnmt (137787935).
  S-Adenosylmethioninamine => 5'-Methylthioadenosine. S-Adenosylmethioninamine + Spermidine <=> 5'-Methylthioadenosine + Spermine (R02869, EC 2.5.1.22). Catalysed by spermine synthase: sms (137803119).
  1,2-Dihydroxy-5-(methylthio)pent-1-en-3-one => 3-(Methylthio)propanoate. 1,2-Dihydroxy-5-(methylthio)pent-1-en-3-one + Oxygen <=> 3-(Methylthio)propanoate + Formate + CO (R07363, EC 1.13.11.53). Catalysed by 1,2-dihydroxy-3-keto-5-methylthiopentene dioxygenase: adi1.
  L-Homocysteine => L-Methionine. Betaine + L-Homocysteine <=> N,N-Dimethylglycine + L-Methionine (R02821, EC 2.1.1.5). Catalysed by betaine-homocysteine S-methyltransferase: bhmt (137784199), 137805078, 137805080, 137805226, 137805389.
  L-Homocysteine => L-Methionine. S-Methyl-L-methionine + L-Homocysteine <=> 2 L-Methionine (R11063, EC 2.1.1.10). Catalysed by homocysteine S-methyltransferase: zgc:172121 (137795452).
  2-Oxobutanoate <=> (S)-2-Aminobutanoate. (S)-2-Aminobutanoate + 2-Oxoglutarate <=> 2-Oxobutanoate + L-Glutamate (R10991, EC 2.6.1.42). Catalysed by branched-chain amino acid aminotransferase: bcat2 (137787121), bcat1 (137791294).
  (S)-2-Aminobutanoate => gamma-L-Glutamyl-L-2-aminobutyrate. ATP + L-Glutamate + (S)-2-Aminobutanoate <=> ADP + Orthophosphate + gamma-L-Glutamyl-L-2-aminobutyrate (R10993, EC 6.3.2.2). Catalysed by glutamate---cysteine ligase catalytic subunit: gclc (137780154); glutamate---cysteine ligase regulatory subunit: gclm (137794582).
  gamma-L-Glutamyl-L-2-aminobutyrate => Ophthalmate. ATP + gamma-L-Glutamyl-L-2-aminobutyrate + Glycine <=> ADP + Orthophosphate + Ophthalmate (R10994, EC 6.3.2.3). Catalysed by glutathione synthase: 137800491, 137800492.
  2-Oxobutanoate <=> (S)-2-Aminobutanoate. L-Alanine + 2-Oxobutanoate <=> Pyruvate + (S)-2-Aminobutanoate (R10992, EC 2.6.1.44). Catalysed by alanine-glyoxylate transaminase / (R)-3-amino-2-methylpropionate-pyruvate transaminase: agxt2 (137784033).
  L-Cysteine <=> Pyruvate. L-Cysteine + H2O <=> Hydrogen sulfide + Pyruvate + Ammonia (R00782, EC 4.4.1.1, 4.4.1.13). Catalysed by kynurenine---oxoglutarate transaminase / cysteine-S-conjugate beta-lyase / glutamine---phenylpyruvate transaminase: 137793714; cystathionine gamma-lyase: 137794740.
  L-Cysteine => 3-Sulfino-L-alanine. L-Cysteine + Oxygen <=> 3-Sulfino-L-alanine (R00893, EC 1.13.11.20). Catalysed by cysteine dioxygenase: cdo1 (137779264).
  3-Sulfino-L-alanine => 3-Sulfinylpyruvate. 3-Sulfino-L-alanine + 2-Oxoglutarate <=> 3-Sulfinylpyruvate + L-Glutamate (R02619, EC 2.6.1.1). Catalysed by aspartate aminotransferase, cytoplasmic: got1l1 (137779073), got1 (137779678), 137798762; aspartate aminotransferase, mitochondrial: 137786615.
  Mercaptopyruvate => 3-Mercaptolactate. 3-Mercaptolactate + NAD+ <=> Mercaptopyruvate + NADH + H+ (R03104, EC 1.1.1.27). Catalysed by L-lactate dehydrogenase: ldhba (137791436), ldhbb (137803790), ldha (137803868).
  Mercaptopyruvate => Pyruvate. Mercaptopyruvate + Thioredoxin <=> Hydrogen sulfide + Pyruvate + Thioredoxin disulfide (R03105, EC 2.8.1.2). Catalysed by thiosulfate/3-mercaptopyruvate sulfurtransferase: 137786598, 137786869.
  L-Cysteine <=> Mercaptopyruvate. L-Cysteine + 2-Oxoglutarate <=> Mercaptopyruvate + Glutamate (R00896, EC 2.6.1.1). Catalysed by aspartate aminotransferase, cytoplasmic: got1l1, got1, 137798762; aspartate aminotransferase, mitochondrial: 137786615.
  L-Cysteate <=> 3-Sulfopyruvate. L-Cysteate + 2-Oxoglutarate <=> 3-Sulfopyruvate + L-Glutamate (R02433, EC 2.6.1.1). Catalysed by aspartate aminotransferase, cytoplasmic: got1l1, got1, 137798762; aspartate aminotransferase, mitochondrial: 137786615.
  L-Cystine => Thiocysteine. L-Cystine + H2O <=> Pyruvate + Ammonia + Thiocysteine (R02408, EC 4.4.1.1, 4.4.1.13). Catalysed by kynurenine---oxoglutarate transaminase / cysteine-S-conjugate beta-lyase / glutamine---phenylpyruvate transaminase: 137793714; cystathionine gamma-lyase: 137794740.
  L-Serine => Dehydroalanine. L-Serine <=> Dehydroalanine + H2O (R00590, EC 4.3.1.17). Catalysed by L-serine/L-threonine ammonia-lyase: sdsl (137787508), 137805240.
  O-Phospho-L-serine <=> 3-Phosphonooxypyruvate. O-Phospho-L-serine + 2-Oxoglutarate <=> 3-Phosphonooxypyruvate + L-Glutamate (R04173, EC 2.6.1.52). Catalysed by phosphoserine aminotransferase: psat1 (137799464).
  3-Phosphonooxypyruvate <=> 3-Phospho-D-glycerate. 3-Phospho-D-glycerate + NAD+ <=> 3-Phosphonooxypyruvate + NADH + H+ (R01513, EC 1.1.1.95). Catalysed by D-3-phosphoglycerate dehydrogenase / 2-oxoglutarate reductase: phgdh (137783042).
  (2R)-3-Sulfolactate <=> 3-Sulfopyruvate. (2R)-3-Sulfolactate + NAD+ <=> 3-Sulfopyruvate + NADH + H+ (R07136, EC 1.1.1.37). Catalysed by malate dehydrogenase: mdh1ab (137779460), 137798726; malate dehydrogenase: mdh2 (137799529).

[Compounds on the reference map, across all species]
S-Adenosyl-L-methionine; S-Adenosyl-L-homocysteine; Pyruvate; L-Alanine; L-Aspartate; Glutathione; Sulfate; L-Serine; L-Methionine; Sulfite; L-Cysteine; 2-Oxobutanoate; L-Homocysteine; 5'-Methylthioadenosine; 3-Phospho-D-glycerate; L-Homoserine; Hydrogen sulfide; Methanethiol; L-Aspartate 4-semialdehyde; L-Cystine; L-Cysteate; 3-Sulfino-L-alanine; D-Cysteine; Mercaptopyruvate; O-Acetyl-L-serine; O-Phospho-L-serine; O-Acetyl-L-homoserine; O-Phospho-L-homoserine; O-Succinyl-L-homoserine; S-Adenosylmethioninamine; 4-Methylthio-2-oxobutanoic acid; 1-Aminocyclopropane-1-carboxylate; L-Homocystine; Thiocysteine; Dehydroalanine; L-Cystathionine; (S)-2-Aminobutanoate; L-Methionine S-oxide; 4-Phospho-L-aspartate; 5-Methylthio-D-ribose; N-Formylmethionine; 3-Phosphonooxypyruvate; S-Inosyl-L-homocysteine; S-Ribosyl-L-homocysteine; S-Methyl-5-thio-D-ribose 1-phosphate; S-Methyl-5-thio-D-ribulose 1-phosphate; Nicotianamine; Aminoacyl-L-methionine; S-Glutathionyl-L-cysteine; 3-Sulfinylpyruvate; 3-Sulfopyruvate; 3-Mercaptolactate; S-Sulfo-L-cysteine; Ethylene; 3-(Methylthio)propanoate; Sulfur dioxide; 1-Deoxy-D-xylulose 5-phosphate; HSO3-; (S)-3-Sulfolactate; (2R)-3-Sulfolactate; 1,2-Dihydroxy-5-(methylthio)pent-1-en-3-one; 2,3-Diketo-5-methylthiopentyl-1-phosphate; 2-Hydroxy-3-keto-5-methylthiopentenyl-1-phosphate; N-Acyl-L-homoserine lactone; 5'-S-Methyl-5'-thioinosine; gamma-L-Glutamyl-L-2-aminobutyrate; Ophthalmate; S-Methyl-1-thio-D-xylulose 5-phosphate

[Modules complete in this genome]
  Methionine degradation (M00035)
  Methionine salvage pathway (M00034)
  Cysteine biosynthesis, homocysteine + serine => cysteine (M00338)

[Related pathways]
  Glycolysis / Gluconeogenesis; Alanine, aspartate and glutamate metabolism; Glycine, serine and threonine metabolism; Valine, leucine and isoleucine biosynthesis; Taurine and hypotaurine metabolism; Glutathione metabolism; Pyruvate metabolism; Propanoate metabolism; Pantothenate and CoA biosynthesis; Terpenoid backbone biosynthesis; Sulfur metabolism
